Pathway: Valine, leucine and isoleucine degradation - Aromatoleum aromaticum
KEGG pathway eba00280
Organism: Aromatoleum aromaticum (Prokaryotes > Bacteria > Betaproteobacteria > Aromatoleum)
Projected from a reference pathway through KEGG orthologs, so not all of it need apply to this organism.
Class: Metabolism > Amino acid metabolism

## Leucine degradation, leucine => acetoacetate + acetyl-CoA (module M00036, complete in this genome)
(1) L-Leucine <=> 4-Methyl-2-oxopentanoate. L-Leucine + 2-Oxoglutarate <=> 4-Methyl-2-oxopentanoate + L-Glutamate (R01090, EC 2.6.1.42). Catalysed by branched-chain amino acid aminotransferase: ilvE (ebA993).
(2) 4-Methyl-2-oxopentanoate + Enzyme N6-(lipoyl)lysine => [Dihydrolipoyllysine-residue (2-methylpropanoyl)transferase] S-(3-methylbutanoyl)dihydrolipoyllysine. 4-Methyl-2-oxopentanoate + Thiamin diphosphate <=> 3-Methyl-1-hydroxybutyl-ThPP + CO2 (R07601, EC 1.2.4.4). Catalysed by 2-oxoisovalerate dehydrogenase E1 component subunit alpha: ebA2186; 2-oxoisovalerate dehydrogenase E1 component subunit beta: ebA2187. Then: 3-Methyl-1-hydroxybutyl-ThPP + Enzyme N6-(lipoyl)lysine <=> [Dihydrolipoyllysine-residue (2-methylpropanoyl)transferase] S-(3-methylbutanoyl)dihydrolipoyllysine + Thiamin diphosphate (R07602, EC 1.2.4.4). Catalysed by 2-oxoisovalerate dehydrogenase E1 component subunit alpha: ebA2186; 2-oxoisovalerate dehydrogenase E1 component subunit beta: ebA2187.
(3) [Dihydrolipoyllysine-residue (2-methylpropanoyl)transferase] S-(3-methylbutanoyl)dihydrolipoyllysine => 3-Methylbutanoyl-CoA + Enzyme N6-(dihydrolipoyl)lysine. 3-Methylbutanoyl-CoA + Enzyme N6-(dihydrolipoyl)lysine <=> CoA + [Dihydrolipoyllysine-residue (2-methylpropanoyl)transferase] S-(3-methylbutanoyl)dihydrolipoyllysine (R04097, EC 2.3.1.168). Catalysed by 2-oxoisovalerate dehydrogenase E2 component (dihydrolipoyl transacylase): ebA2188.
(4) Enzyme N6-(dihydrolipoyl)lysine => Enzyme N6-(lipoyl)lysine. Enzyme N6-(dihydrolipoyl)lysine + NAD+ <=> Enzyme N6-(lipoyl)lysine + NADH + H+ (R07618, EC 1.8.1.4). Catalysed by dihydrolipoyl dehydrogenase: lpd (ebA136), ldp (ebA6683).
(5) From the product of step 3: 3-Methylbutanoyl-CoA => 3-Methylcrotonyl-CoA. 3-Methylbutanoyl-CoA + FAD <=> 3-Methylcrotonyl-CoA + FADH2 (R04095, EC 1.3.8.4, 1.3.8.7). Catalysed by acyl-CoA dehydrogenase: ebA5641, p2A380, p2A9; isovaleryl-CoA dehydrogenase: acd (ebA4656).
(6) 3-Methylcrotonyl-CoA => 3-Methylglutaconyl-CoA. ATP + 3-Methylcrotonyl-CoA + HCO3- <=> ADP + Orthophosphate + 3-Methylglutaconyl-CoA (R04138, EC 6.4.1.4). Catalysed by 3-methylcrotonyl-CoA carboxylase alpha subunit: ebA4659; 3-methylcrotonyl-CoA carboxylase beta subunit: ebA4657.
(7) 3-Methylglutaconyl-CoA <=> (S)-3-Hydroxy-3-methylglutaryl-CoA. (S)-3-Hydroxy-3-methylglutaryl-CoA <=> 3-Methylglutaconyl-CoA + H2O (R02085, EC 4.2.1.18). Catalysed by methylglutaconyl-CoA hydratase: ebA3642.
(8) (S)-3-Hydroxy-3-methylglutaryl-CoA => Acetoacetate. (S)-3-Hydroxy-3-methylglutaryl-CoA <=> Acetyl-CoA + Acetoacetate (R01360, EC 4.1.3.4). Catalysed by hydroxymethylglutaryl-CoA lyase: hmgL (ebA4662).

## Propanoyl-CoA metabolism, propanoyl-CoA => succinyl-CoA (module M00741, partly present)
(1) Propanoyl-CoA => (S)-Methylmalonyl-CoA. ATP + Propanoyl-CoA + HCO3- <=> ADP + Orthophosphate + (S)-Methylmalonyl-CoA (R01859, EC 6.4.1.3). Catalysed by propionyl-CoA carboxylase alpha subunit: pccA (ebA3743); propionyl-CoA carboxylase beta subunit: pccB (ebA3742).
(2) (S)-Methylmalonyl-CoA <=> (R)-Methylmalonyl-CoA. Reaction R02765. No gene is listed for this step.
(3) (R)-Methylmalonyl-CoA <=> Succinyl-CoA (R00833, EC 5.4.99.2). Catalysed by methylmalonyl-CoA mutase: sbmB (ebA3738); methylmalonyl-CoA mutase, N-terminal domain: sbmA (ebA2060); methylmalonyl-CoA mutase, C-terminal domain: SbmB (ebD52).

## Further reactions
3-Methyl-2-oxobutanoic acid + Thiamin diphosphate => 2-Methyl-1-hydroxypropyl-ThPP. 3-Methyl-2-oxobutanoic acid + Thiamin diphosphate <=> 2-Methyl-1-hydroxypropyl-ThPP + CO2 (R07599, EC 1.2.4.4). Catalysed by 2-oxoisovalerate dehydrogenase E1 component subunit alpha: ebA2186; 2-oxoisovalerate dehydrogenase E1 component subunit beta: ebA2187.
2-Methyl-1-hydroxypropyl-ThPP + Enzyme N6-(lipoyl)lysine <=> [Dihydrolipoyllysine-residue (2-methylpropanoyl)transferase] S-(2-methylpropanoyl)dihydrolipoyllysine + Thiamin diphosphate (R07600, EC 1.2.4.4). Catalysed by 2-oxoisovalerate dehydrogenase E1 component subunit alpha: ebA2186; 2-oxoisovalerate dehydrogenase E1 component subunit beta: ebA2187.
(S)-3-Methyl-2-oxopentanoic acid + Thiamin diphosphate => 2-Methyl-1-hydroxybutyl-ThPP. (S)-3-Methyl-2-oxopentanoic acid + Thiamin diphosphate <=> 2-Methyl-1-hydroxybutyl-ThPP + CO2 (R07603, EC 1.2.4.4). Catalysed by 2-oxoisovalerate dehydrogenase E1 component subunit alpha: ebA2186; 2-oxoisovalerate dehydrogenase E1 component subunit beta: ebA2187.
Enzyme N6-(lipoyl)lysine + 2-Methyl-1-hydroxybutyl-ThPP => [Dihydrolipoyllysine-residue (2-methylpropanoyl)transferase] S-(2-methylbutanoyl)dihydrolipoyllysine + Thiamin diphosphate. 2-Methyl-1-hydroxybutyl-ThPP + Enzyme N6-(lipoyl)lysine <=> [Dihydrolipoyllysine-residue (2-methylpropanoyl)transferase] S-(2-methylbutanoyl)dihydrolipoyllysine + Thiamin diphosphate (R07604, EC 1.2.4.4). Catalysed by 2-oxoisovalerate dehydrogenase E1 component subunit alpha: ebA2186; 2-oxoisovalerate dehydrogenase E1 component subunit beta: ebA2187.
[Dihydrolipoyllysine-residue (2-methylpropanoyl)transferase] S-(2-methylbutanoyl)dihydrolipoyllysine => (S)-2-Methylbutanoyl-CoA + Enzyme N6-(dihydrolipoyl)lysine. (S)-2-Methylbutanoyl-CoA + Enzyme N6-(dihydrolipoyl)lysine <=> CoA + [Dihydrolipoyllysine-residue (2-methylpropanoyl)transferase] S-(2-methylbutanoyl)dihydrolipoyllysine (R03174, EC 2.3.1.168). Catalysed by 2-oxoisovalerate dehydrogenase E2 component (dihydrolipoyl transacylase): ebA2188.
(S)-2-Methylbutanoyl-CoA => 2-Methylbut-2-enoyl-CoA. (S)-2-Methylbutanoyl-CoA + Acceptor <=> 2-Methylbut-2-enoyl-CoA + Reduced acceptor (R03172, EC 1.3.8.1, 1.3.8.7). Catalysed by butyryl-CoA dehydrogenase: ebA3640; acyl-CoA dehydrogenase: ebA5641, p2A380, p2A9.
2-Methylbut-2-enoyl-CoA => (2S,3S)-3-Hydroxy-2-methylbutanoyl-CoA. (2S,3S)-3-Hydroxy-2-methylbutanoyl-CoA <=> 2-Methylbut-2-enoyl-CoA + H2O (R04204, EC 4.2.1.17). Catalysed by enoyl-CoA hydratase: c2A174, ech (ebA1321), paaF (ebA5732); 3-hydroxyacyl-CoA dehydrogenase / enoyl-CoA hydratase / 3-hydroxybutyryl-CoA epimerase: fadB (c1A208).
(2S,3S)-3-Hydroxy-2-methylbutanoyl-CoA <=> 2-Methylacetoacetyl-CoA. (2S,3S)-3-Hydroxy-2-methylbutanoyl-CoA + NAD+ <=> 2-Methylacetoacetyl-CoA + NADH + H+ (R04203, EC 1.1.1.35). Catalysed by 3-hydroxyacyl-CoA dehydrogenase / enoyl-CoA hydratase / 3-hydroxybutyryl-CoA epimerase: fadB.
2-Methylacetoacetyl-CoA => Propanoyl-CoA + Acetyl-CoA. Propanoyl-CoA + Acetyl-CoA <=> CoA + 2-Methylacetoacetyl-CoA (R00927, EC 2.3.1.16). Catalysed by acetyl-CoA acyltransferase: ebA2314, ditO (p2A394).
Acetyl-CoA <=> Acetoacetyl-CoA. 2 Acetyl-CoA <=> CoA + Acetoacetyl-CoA (R00238, EC 2.3.1.16, 2.3.1.9). Catalysed by acetyl-CoA C-acetyltransferase: fadA (c1A212), ebA3639, ebA5202, ebA5319, ebA5673, tioL (p2A409); acetyl-CoA acyltransferase: ebA2314, ditO.
[Dihydrolipoyllysine-residue (2-methylpropanoyl)transferase] S-(2-methylpropanoyl)dihydrolipoyllysine => 2-Methylpropanoyl-CoA + Enzyme N6-(dihydrolipoyl)lysine. 2-Methylpropanoyl-CoA + Enzyme N6-(dihydrolipoyl)lysine <=> CoA + [Dihydrolipoyllysine-residue (2-methylpropanoyl)transferase] S-(2-methylpropanoyl)dihydrolipoyllysine (R02662, EC 2.3.1.168). Catalysed by 2-oxoisovalerate dehydrogenase E2 component (dihydrolipoyl transacylase): ebA2188.
2-Methylpropanoyl-CoA => 2-Methylprop-2-enoyl-CoA. 2-Methylpropanoyl-CoA + Acceptor <=> 2-Methylprop-2-enoyl-CoA + Reduced acceptor (R02661, EC 1.3.8.1, 1.3.8.7). Catalysed by butyryl-CoA dehydrogenase: ebA3640; acyl-CoA dehydrogenase: ebA5641, p2A380, p2A9.
2-Methylprop-2-enoyl-CoA => (S)-3-Hydroxyisobutyryl-CoA. 2-Methylprop-2-enoyl-CoA + H2O <=> (S)-3-Hydroxyisobutyryl-CoA (R04224, EC 4.2.1.17). Catalysed by enoyl-CoA hydratase: c2A174, ech, paaF; 3-hydroxyacyl-CoA dehydrogenase / enoyl-CoA hydratase / 3-hydroxybutyryl-CoA epimerase: fadB.
(S)-Methylmalonate semialdehyde => Methylmalonate. (S)-Methylmalonate semialdehyde + NAD+ + H2O <=> Methylmalonate + NADH + H+ (R03869, EC 1.2.1.3). Catalysed by aldehyde dehydrogenase (NAD+): betB (ebA4621).
3-Methylcrotonyl-CoA <=> 3-Hydroxyisovaleryl-CoA. 3-Hydroxyisovaleryl-CoA <=> 3-Methylcrotonyl-CoA + H2O (R04137, EC 4.2.1.17). Catalysed by enoyl-CoA hydratase: c2A174, ech, paaF; 3-hydroxyacyl-CoA dehydrogenase / enoyl-CoA hydratase / 3-hydroxybutyryl-CoA epimerase: fadB.
Acetoacetate <=> Acetoacetyl-CoA. Succinyl-CoA + Acetoacetate <=> Succinate + Acetoacetyl-CoA (R00410, EC 2.8.3.5). Catalysed by 3-oxoacid CoA-transferase subunit A: kctA (ebA4718); 3-oxoacid CoA-transferase subunit B: kctB (ebA4719).
Acetoacetate => Acetoacetyl-CoA. ATP + Acetoacetate + CoA <=> AMP + Diphosphate + Acetoacetyl-CoA (R01357, EC 6.2.1.16). Catalysed by acetoacetyl-CoA synthetase: acsA (ebA321), ebA4666, ebA5760.
L-Valine <=> 3-Methyl-2-oxobutanoic acid. L-Valine + 2-Oxoglutarate <=> 3-Methyl-2-oxobutanoic acid + L-Glutamate (R01214, EC 2.6.1.42). Catalysed by branched-chain amino acid aminotransferase: ilvE.
L-Isoleucine <=> (S)-3-Methyl-2-oxopentanoic acid. L-Isoleucine + 2-Oxoglutarate <=> (S)-3-Methyl-2-oxopentanoic acid + L-Glutamate (R02199, EC 2.6.1.42). Catalysed by branched-chain amino acid aminotransferase: ilvE.

## Other genes on the map
ebA736: putative acyl-CoA dehydrogenase

## Modules complete in this genome
Leucine degradation, leucine => acetoacetate + acetyl-CoA (M00036)
